Glyoxylate cycle in Oryza glumipatula

Class: Carbohydrate metabolism. Proteins placed by automatic annotation (unreviewed entries).

Sub-pathway: (S)-malate from isocitrate
Step 1 of 2: isocitrate lyase (EC 4.1.3.1). Genes: OGLUM07G16580 (A0A0E0AKT1)
  D-threo-isocitrate = glyoxylate + succinate [RHEA:13245]
Step 2 of 2: malate synthase (EC 2.3.3.9). Genes: OGLUM04G16690 (A0A0D9ZMD7)
  glyoxylate + acetyl-CoA + H2O = (S)-malate + CoA + H(+) [RHEA:18181]
